A KEGG organism pathway
Organism: Gluconobacter frateurii (Prokaryotes > Bacteria > Alphaproteobacteria > Gluconobacter)
The steps and any description are KEGG's general ones. This genome's genes are matched to them by orthology.

## Reactions
* Phenylpyruvate <=> L-Phenylalanine. L-Phenylalanine + 2-Oxoglutarate <=> Phenylpyruvate + L-Glutamate (R00694, EC 2.6.1.1, 2.6.1.9). Catalysed by aspartate aminotransferase: MKW11_01010, MKW11_01015, MKW11_03455; histidinol-phosphate aminotransferase: hisC (MKW11_08735), MKW11_12920, MKW11_14235.
* D-Phenylalanine => Phenylpyruvate. D-Phenylalanine + H2O + Quinone <=> Phenylpyruvate + Ammonia + Hydroquinone (R01374, EC 1.4.5.1). Catalysed by D-amino-acid dehydrogenase: MKW11_07230, MKW11_13020.
* L-Phenylalanine => Phenethylamine. L-Phenylalanine <=> Phenethylamine + CO2 (R00699, EC 4.1.1.28). Catalysed by aromatic-L-amino-acid/L-tryptophan decarboxylase: MKW11_00295.

This pathway is Phenylalanine metabolism - Gluconobacter frateurii.
KEGG pathway gfa00360
Class: Metabolism > Amino acid metabolism
